Nucleotide metabolism > purines > ribonucleotide (RN) anabolism > adenylosuccinate synthase
Gossypium hirsutum, MapMan bin assignment (PLAZA 5.0)

Identifier: 6.1.1.10
Parent bin: Nucleotide metabolism > purines > ribonucleotide (RN) anabolism

Genes assigned to this bin (2):
- Gohir.A01G211300
- Gohir.D01G200100
